EMBL GEMs Trichococcus pasteurii DSM 2381: Purine and Pyrimidine Biosynthesis
Organism: Trichococcus pasteurii DSM 2381
19 reactions and 21 genes.
The model file names no subsystems; reactions are grouped by the subsystem or pathway that their identifiers have in BiGG, VMH, KEGG or MetaCyc, so a group may be only a fragment of its pathway.

1. Aspartate carbamoyltransferase (ASPCT), EC 2.1.3.2
   L-Aspartate + Carbamoyl phosphate => N-Carbamoyl-L-aspartate + H+ + Phosphate  (cytosol)
   Genes: WP_086941429.1

2. Dihydroorotase (DHORTS), EC 3.5.2.3
   (S)-Dihydroorotate + H2O <=> N-Carbamoyl-L-aspartate + H+  (cytosol)
   Genes: WP_086941428.1

3. CTP synthase (glutamine) (CTPS2), EC 6.3.4.2
   ATP + L-Glutamine + H2O + UTP => ADP + CTP + L-Glutamate + 2 H+ + Phosphate  (cytosol)
   Genes: WP_086943768.1

4. Dihydoorotic acid dehydrogenase  irreversible (DHORDi), EC 1.3.99.11
   (S)-Dihydroorotate + O2 => Hydrogen peroxide + Orotate  (cytosol)
   Genes: WP_086941438.1 and WP_086941816.1

5. Orotate phosphoribosyltransferase (ORPT), EC 2.4.2.10
   Orotidine 5'-phosphate + Diphosphate <=> Orotate + 5-Phospho-alpha-D-ribose 1-diphosphate  (cytosol)
   Genes: WP_086941436.1

6. Glutamine phosphoribosyldiphosphate amidotransferase (GLUPRT), EC 2.4.2.14
   L-Glutamine + H2O + 5-Phospho-alpha-D-ribose 1-diphosphate => L-Glutamate + Diphosphate + 5-Phospho-beta-D-ribosylamine  (cytosol)
   Genes: WP_086942875.1

7. Phosphoribosylglycinamide synthase (PRAGSr), EC 6.3.4.13
   ATP + Glycine + 5-Phospho-beta-D-ribosylamine <=> ADP + N1-(5-Phospho-D-ribosyl)glycinamide + H+ + Phosphate  (cytosol)
   Genes: WP_086942878.1

8. Phosphoribosylglycinamide formyltransferase (GARFT), EC 2.1.2.2
   10-Formyltetrahydrofolate + N1-(5-Phospho-D-ribosyl)glycinamide <=> N2-Formyl-N1-(5-phospho-D-ribosyl)glycinamide + H+ + 5,6,7,8-Tetrahydrofolate  (cytosol)
   Genes: WP_086628698.1

9. Phosphoribosylaminoimidazolecarboxamide formyltransferase (AICART), EC 2.1.2.3
   10-Formyltetrahydrofolate + 5-Amino-1-(5-Phospho-D-ribosyl)imidazole-4-carboxamide <=> 5-Formamido-1-(5-phospho-D-ribosyl)imidazole-4-carboxamide + 5,6,7,8-Tetrahydrofolate  (cytosol)
   Genes: WP_086942877.1

10. Orotidine-5'-phosphate decarboxylase (OMPDC), EC 4.1.1.23
   H+ + Orotidine 5'-phosphate => CO2 + UMP  (cytosol)
   Genes: WP_086941437.1

11. Phosphoribosylaminoimidazolesuccinocarboxamide synthase (PRASCSi), EC 6.3.2.6
   5-amino-1-(5-phospho-D-ribosyl)imidazole-4-carboxylate + L-Aspartate + ATP => (S)-2-[5-Amino-1-(5-phospho-D-ribosyl)imidazole-4-carboxamido]succinate + ADP + H+ + Phosphate  (cytosol)
   Genes: WP_086942873.1

12. Adenylosuccinate lyase (ADSL2r), EC 4.3.2.2
   (S)-2-[5-Amino-1-(5-phospho-D-ribosyl)imidazole-4-carboxamido]succinate <=> 5-Amino-1-(5-Phospho-D-ribosyl)imidazole-4-carboxamide + Fumarate  (cytosol)
   Genes: WP_086942872.1 or WP_086943134.1

13. Adenylsuccinate lyase (ADSL1r), EC 4.3.2.2
   N6-(1,2-Dicarboxyethyl)-AMP <=> AMP + Fumarate  (cytosol)
   Genes: WP_086942872.1 or WP_086943134.1

14. Adenylosuccinate synthase (ADSS), EC 6.3.4.4
   L-Aspartate + GTP + IMP => N6-(1,2-Dicarboxyethyl)-AMP + GDP + 2 H+ + Phosphate  (cytosol)
   Genes: WP_086942849.1

15. Guanylate kinase  GMPdATP (GK2), EC 2.7.4.8
   DATP + GMP <=> DADP + GDP  (cytosol)
   Genes: WP_068562164.1

16. GMP reductase (GMPR), EC 1.7.1.7
   GMP + 2 H+ + NADPH => IMP + NADP+ + Ammonium  (cytosol)
   Genes: WP_086629976.1

17. IMP dehydrogenase (IMPD), EC 1.1.1.205
   H2O + IMP + NAD+ => H+ + NADH + Xanthosine 5'-phosphate  (cytosol)
   Genes: WP_086942893.1

18. GMP synthase (GMPS), EC 6.3.5.2
   ATP + Ammonium + Xanthosine 5'-phosphate => AMP + GMP + 2 H+ + Diphosphate  (cytosol)
   Genes: WP_086942841.1

19. GMP synthase (GMPS2), EC 6.3.5.2
   ATP + L-Glutamine + H2O + Xanthosine 5'-phosphate => AMP + L-Glutamate + GMP + 2 H+ + Diphosphate  (cytosol)
   Genes: WP_086941766.1 or WP_086942469.1 or WP_086942841.1